# Slc38a1
Organism: Rattus norvegicus (translated from human by orthology)
Evidence: text mining, prediction, high-throughput screens or automatic expansion of pathway diagrams; not curated as such by hand
Identifier: Q9JM15
Protein name: Sodium-coupled neutral amino acid symporter 1

Text-mined or predicted regulation:
- A0A0G2JSI8 regulates transcription of Slc38a1 [HTRIdb, ReMap, DoRothEA confidence D; PMID 20610535]
- Transcription factors without a cited paper, each regulates transcription of Slc38a1: A0A0G2JXN7, A0A8I5ZPH2, A0A8I6AKC1, A0A8I6APA0, A6HB98, A6HC66, A6HIJ2, A6JXS1, A6KIC0, Arid2, Atf2, Batf, Bcl11a, Bcl6, Brf2, E2f6, Ebf1, Esrra, Etv1, Foxm1, Foxp1, Gtf2b, Mef2c, Mnt, Myc, Ncoa2, Ncoa3, Nfatc1, Nfic, Nr5a2, Pax5, Rbpj, Rela, Runx3, Sox11, Tead4, Tfap2a, Tgif2, Usf2, Yy1, Znf750, Zzz3 [ReMap, DoRothEA confidence D]; A0A8I5ZMQ8, A6IHU9, Egr1, Ets1, Gata2, Hnf4a, Spi1, Tal1, Tp53 [PAZAR, DoRothEA confidence D]; Atf4 [HOCOMOCO, JASPAR, ReMap, DoRothEA confidence C]; Fos [HOCOMOCO, PAZAR, DoRothEA confidence C]; Foxa1, Gata3, Runx1, Tfap2c [PAZAR, ReMap, DoRothEA confidence B]; Nr3c1, Pgr [HOCOMOCO, ReMap, DoRothEA confidence C]; Znf143 [JASPAR, ReMap, DoRothEA confidence C]